glutathione biosynthesis

Organism: Camellia sinensis
Source: TeaCyc enzyme list, placed on PMN pathways by enzyme name (computationally predicted pathway/genome database)

Identifier: GLUTATHIONESYN-PWY
Pathway class: Reductant Biosynthesis
Part of: γ-glutamyl cycle
Evidence in the reference record: experimental

Summary (from the reference record of this pathway):
General background: The tripeptide thiol glutathione (GSH; L-γ-glutamyl-L-cysteinylglycine) is ubiquitous in the vast majority of organisms. It is considered the most abundant low-molecular weight plant thiol reaching concentrations up to 2-3 mM in the cytoplasm [PMID 11489184]. In plants glutathione is linked to many processes, particularly to such involved in protection against a variety of environmental stresses [PMID 1530873]. Glutathione is an antioxidant that counteracts reactive oxygen species thus reducing oxidative stress. It is recognized as a major player in detoxifying xenobiotics [PMID 16665956] by forming less reactive or storage conjugates catalyzed by GHS S-transferases [PMID 15012285]. Glutathione has also been reported to detoxify air pollutants such as ozone and sulfur dioxide [PMID 16668420]. GHS is discussed as important storage form of reduced sulfur regulating inter-organ sulfur allocation and its biosynthesis seems to be coupled with the sulfate assimilation pathway (see sulfate reduction II (assimilatory)) [PMID 12481075]. Moreover, glutathione appears to act as signaling compound and its homeostasis is crucial for various pathways involved in cellular defense and sulfur metabolism [PMID 11997376]. Another main function of glutathione is to dispose supra-optimal concentrations of heavy metals such as cadmium that might affect enzyme functions and metabolic networks in plants. As a precursor for phytochelatin, the principal metal-binding agent in plants, glutathione is considered a vital component for the detoxification of heavy metals [PMID 16594069] [PMID 11402187]. About the pathway: The biosynthesis of glutathione is universally catalyzed in all organisms by two enzymes, glutamate-cysteine ligase [PMID 7937837] [PMID 15180996] regarded as the rate-limiting step of the pathway [PMID 1112810] and glutathione synthetase [PMID 8612643] [PMID 8914526] [PMID 15302873]. Those two steps comprise the conversion of L- glutamate, L-cysteine, glycine and 2 ATP to glutathione. The regulation of the plant enzymes is unlike those reported from other eucaryotes. For the glutamate-cysteine ligase a conformational change has been observed as means to modify enzyme activities in response to redox conditions. That differs from mammalian enzymes that regulate activity through a regulatory subunit of the enzyme [PMID 15180996].

Reaction steps:
1. L-glutamate + L-cysteine + ATP => γ-L-glutamyl-L-cysteine + ADP + phosphate + H+ (EC 6.3.2.2; GLUTCYSLIG-RXN)
   no enzyme is linked to this step in the database
2. glycine + γ-L-glutamyl-L-cysteine + ATP => glutathione + ADP + phosphate + H+ (EC 6.3.2.3; GLUTATHIONE-SYN-RXN)
   enzyme: glutathione synthetase, encoded by CSS0020414, CSS0000499, CSS0005723, CSS0007130

Genes (4): CSS0020414, CSS0000499, CSS0005723, CSS0007130
